Gut microbiome atlas model msp_1399: Biotin metabolism
Organism: unclassified Clostridiales 6 (metagenomic species pangenome msp_1399)
3 reactions.
The model file names no subsystems; reactions are grouped by the subsystem or pathway that their identifiers have in BiGG, VMH, KEGG or MetaCyc, so a group may be only a fragment of its pathway.

reaction | equation | compartment | EC | gene rule | PMID
Biotin:CoA ligase (AMP-forming) | PPi + Biotinyl-5-AMP => ATP + H+ + BIOT | cytosol | 6.2.1.11, 6.3.4.9, 6.3.4.10, 6.3.4.11, 6.3.4.15 | - | -
S-Adenosyl-L-methionine:8-amino-7-oxononanoate aminotransferase | 7-8-Diaminononanoate + S-Adenosyl-4-methylthio-2-oxobutanoate => S-Adenosyl-L-methionine + 8-Amino-7-oxononanoate | cytosol | 2.6.1.62 | - | -
Biotinyl-5'-AMP:apo-[carboxylase] ligase (AMP-forming) | Biotinyl-5-AMP + Apo-[carboxylase] => AMP + Holo-[carboxylase] | cytosol | 6.3.4.9, 6.3.4.10, 6.3.4.11, 6.3.4.15 | - | -